A KEGG organism pathway
Organism: Thiocapsa sp. M50B4 (Prokaryotes > Bacteria > other Gammaproteobacteria > Thiocapsa)
Projected from a reference pathway through KEGG orthologs, so not all of it need apply to this organism.

## Reactions
Benzoyl phosphate => Benzoate. Benzoyl phosphate + H2O <=> Benzoate + Orthophosphate (R01421, EC 3.6.1.7). Catalysed by acylphosphatase: KFB96_00900.
Phenol => 4-Hydroxybenzoate. 4-Hydroxybenzoate <=> Phenol + CO2 (R01238, EC 4.1.1.61). Catalysed by flavin prenyltransferase: KFB96_23760.

The pathway described above: Aminobenzoate degradation - Thiocapsa sp. M50B4
KEGG pathway thim00627
Class: Metabolism > Xenobiotics biodegradation and metabolism
